# Protein export - Adlercreutzia hattorii
KEGG pathway ahat03060
Organism: Adlercreutzia hattorii (Prokaryotes > Bacteria > Actinomycetota > Adlercreutzia)
Genes are placed on KEGG's reference pathway by orthology. The organism may not use every step.
Class: Genetic Information Processing > Folding, sorting and degradation

## Genes
  ADCFC_08950: DNA polymerase III subunit delta' [K03076]
  hisH (ADCFC_09210): imidazole glycerol phosphate synthase subunit HisH [K03073]
  ADCFC_13650: dehydrogenase [K03075]
  ADCFC_16480: hypothetical protein [K12257]
  ADCFC_01240: membrane protein [K03217]
  secA (ADCFC_10890): deoxyguanosinetriphosphate triphosphohydrolase-like protein [K03070; EC 7.4.2.8]
  pyrR (ADCFC_11050): bifunctional protein PyrR [K03106; EC 3.6.5.4]
  rbr (ADCFC_11040): rubrerythrin [K03110]
  ADCFC_04400: hypothetical protein [K03116]
  brnQ-2 (ADCFC_12040): branched-chain amino acid transport system carrier protein [K03116]
  ADCFC_07580: 30S ribosomal protein S19 [K03117]
  rplV (ADCFC_07590): 50S ribosomal protein L22 [K03118]
  ADCFC_11150: hypothetical protein [K03100; EC 3.4.21.89]
  ADCFC_13360: hypothetical protein [K03101; EC 3.4.23.36]
  ADCFC_01120: transcriptional regulator [K13280; EC 3.4.21.89]
